Pathway: alpha-Linolenic acid metabolism - Staphylococcus arlettae
KEGG pathway sarl00592
Organism: Staphylococcus arlettae (Prokaryotes > Bacteria > Bacilli > Staphylococcus)
Derived from the reference map by orthology, which does not show that the pathway is active here.
Class: Metabolism > Lipid metabolism

Reactions:
- 3-Oxo-OPC8-CoA => OPC6-CoA. OPC6-CoA + Acetyl-CoA <=> CoA + 3-Oxo-OPC8-CoA (R07891, EC 2.3.1.16). Catalysed by acetyl-CoA acyltransferase: SAP2_02750.
- 3-Oxo-OPC6-CoA => OPC4-CoA. OPC4-CoA + Acetyl-CoA <=> CoA + 3-Oxo-OPC6-CoA (R07895, EC 2.3.1.16). Catalysed by acetyl-CoA acyltransferase: SAP2_02750.
- 3-Oxo-OPC4-CoA => (+)-7-Isojasmonic acid CoA. (+)-7-Isojasmonic acid CoA + Acetyl-CoA <=> CoA + 3-Oxo-OPC4-CoA (R07899, EC 2.3.1.16). Catalysed by acetyl-CoA acyltransferase: SAP2_02750.
